A KEGG organism pathway
Organism: Spirosoma montaniterrae (Prokaryotes > Bacteria > Bacteroidota > Spirosoma)
Projected from a reference pathway through KEGG orthologs, so not all of it need apply to this organism.

## Reactions
- L-Tyrosine <=> 3-(4-Hydroxyphenyl)pyruvate. L-Tyrosine + 2-Oxoglutarate <=> 3-(4-Hydroxyphenyl)pyruvate + L-Glutamate (R00734, EC 2.6.1.1, 2.6.1.9). Catalysed by aspartate aminotransferase: AWR27_19345; histidinol-phosphate aminotransferase: AWR27_04490, AWR27_04670, AWR27_18390.
- Prephenate => 3-(4-Hydroxyphenyl)pyruvate. Prephenate + NAD+ <=> 3-(4-Hydroxyphenyl)pyruvate + CO2 + NADH + H+ (R01728, EC 1.3.1.12). Catalysed by prephenate dehydrogenase: AWR27_24310.

Name of this pathway: Novobiocin biosynthesis - Spirosoma montaniterrae
KEGG pathway smon00401
Class: Metabolism > Biosynthesis of other secondary metabolites
